A KEGG organism pathway
Organism: Devosia sp. H5989 (Prokaryotes > Bacteria > Alphaproteobacteria > Devosia)
Genes are placed on KEGG's reference pathway by orthology. The organism may not use every step.

[Reaction sequence 1]
1. Pyruvate + Thiamin diphosphate => 2-(alpha-Hydroxyethyl)thiamine diphosphate. Pyruvate + Thiamin diphosphate <=> 2-(alpha-Hydroxyethyl)thiamine diphosphate + CO2 (R00014, EC 1.2.4.1). Catalysed by pyruvate dehydrogenase E1 component subunit alpha: XM25_06745; pyruvate dehydrogenase E1 component subunit beta: XM25_06740.
2. 2-(alpha-Hydroxyethyl)thiamine diphosphate + Enzyme N6-(lipoyl)lysine <=> [Dihydrolipoyllysine-residue acetyltransferase] S-acetyldihydrolipoyllysine + Thiamin diphosphate (R03270, EC 1.2.4.1). Catalysed by pyruvate dehydrogenase E1 component subunit alpha: XM25_06745; pyruvate dehydrogenase E1 component subunit beta: XM25_06740.
3. [Dihydrolipoyllysine-residue acetyltransferase] S-acetyldihydrolipoyllysine <=> Acetyl-CoA + Enzyme N6-(dihydrolipoyl)lysine. Acetyl-CoA + Enzyme N6-(dihydrolipoyl)lysine <=> CoA + [Dihydrolipoyllysine-residue acetyltransferase] S-acetyldihydrolipoyllysine (R02569, EC 2.3.1.12). Catalysed by pyruvate dehydrogenase E2 component (dihydrolipoyllysine-residue acetyltransferase): XM25_06735.
- Alternative to steps 1-3: Pyruvate => Acetyl-CoA. Pyruvate + CoA + NAD+ <=> Acetyl-CoA + CO2 + NADH + H+ (R00209, EC 1.2.1.104). Catalysed by pyruvate dehydrogenase E1 component subunit alpha: XM25_06745; pyruvate dehydrogenase E1 component subunit beta: XM25_06740; dihydrolipoyl dehydrogenase: XM25_17270, XM25_06725; pyruvate dehydrogenase E2 component (dihydrolipoyllysine-residue acetyltransferase): XM25_06735.
4. Enzyme N6-(dihydrolipoyl)lysine <=> Enzyme N6-(lipoyl)lysine. Enzyme N6-(dihydrolipoyl)lysine + NAD+ <=> Enzyme N6-(lipoyl)lysine + NADH + H+ (R07618, EC 1.8.1.4). Catalysed by dihydrolipoyl dehydrogenase: XM25_17270, XM25_06725.

[Further reactions]
- (S)-Malate <=> Pyruvate + CO2. (S)-Malate + NADP+ <=> Pyruvate + CO2 + NADPH + H+ (R00216, EC 1.1.1.40). Catalysed by malate dehydrogenase (oxaloacetate-decarboxylating)(NADP+): XM25_09050.
- Acetyl phosphate <=> Acetate. ATP + Acetate <=> ADP + Acetyl phosphate (R00315, EC 2.7.2.1). Catalysed by acetate kinase: XM25_08485.
- Oxaloacetate <=> (S)-Malate. (S)-Malate + NAD+ <=> Oxaloacetate + NADH + H+ (R00342, EC 1.1.1.37). Catalysed by malate dehydrogenase: XM25_17310.
- Pyruvate <=> Phosphoenolpyruvate. ATP + Pyruvate + H2O <=> AMP + Phosphoenolpyruvate + Orthophosphate (R00199, EC 2.7.9.2). Catalysed by pyruvate, water dikinase: XM25_08575.
- Phosphoenolpyruvate => Pyruvate. ATP + Pyruvate <=> ADP + Phosphoenolpyruvate (R00200, EC 2.7.1.40). Catalysed by pyruvate kinase: XM25_19310.
- Acetyl phosphate => Acetate. Acetyl phosphate + H2O <=> Acetate + Orthophosphate (R00317, EC 3.6.1.7). Catalysed by acylphosphatase: XM25_14835.
- Acetate <=> Acetyl adenylate. ATP + Acetate <=> Diphosphate + Acetyl adenylate (R00316, EC 6.2.1.1). Catalysed by acetyl-CoA synthetase: XM25_10645.
- Acetyl adenylate <=> Acetyl-CoA. Acetyl adenylate + CoA <=> AMP + Acetyl-CoA (R00236, EC 6.2.1.1). Catalysed by acetyl-CoA synthetase: XM25_10645.
- Acetyl-CoA => Acetoacetyl-CoA. 2 Acetyl-CoA <=> CoA + Acetoacetyl-CoA (R00238, EC 2.3.1.9). Catalysed by acetyl-CoA C-acetyltransferase: XM25_14545, XM25_08380.
- Acetyl-CoA => (S)-Malate. (S)-Malate + CoA <=> Acetyl-CoA + H2O + Glyoxylate (R00472, EC 2.3.3.9). Catalysed by malate synthase: XM25_12580, XM25_04090.
- Pyruvate => Oxaloacetate. ATP + Pyruvate + HCO3- <=> ADP + Orthophosphate + Oxaloacetate (R00344, EC 6.4.1.1). Catalysed by pyruvate carboxylase: XM25_16920.
- Acetyl-CoA => Malonyl-CoA. ATP + Acetyl-CoA + HCO3- <=> ADP + Orthophosphate + Malonyl-CoA (R00742, EC 6.4.1.2). Catalysed by acetyl-CoA carboxylase, biotin carboxylase subunit: XM25_08235; acetyl-CoA carboxylase carboxyl transferase subunit alpha: XM25_15615; acetyl-CoA carboxylase carboxyl transferase subunit beta: XM25_19475; acetyl-CoA carboxylase biotin carboxyl carrier protein: XM25_08230.
- Acetyl-CoA => alpha-Isopropylmalate. alpha-Isopropylmalate + CoA <=> Acetyl-CoA + 3-Methyl-2-oxobutanoic acid + H2O (R01213, EC 2.3.3.13). Catalysed by 2-isopropylmalate synthase: XM25_10715, XM25_03100.
- (R)-Lactate => Pyruvate. (R)-Lactate + Acceptor <=> Pyruvate + Reduced acceptor (R00297, EC 1.1.99.6). Catalysed by D-lactate dehydrogenase: XM25_16345.
- Oxaloacetate <=> Phosphoenolpyruvate. ATP + Oxaloacetate <=> ADP + Phosphoenolpyruvate + CO2 (R00341, EC 4.1.1.49). Catalysed by phosphoenolpyruvate carboxykinase (ATP): XM25_20155.
- Phosphoenolpyruvate => Pyruvate. Nucleoside triphosphate + Pyruvate <=> NDP + Phosphoenolpyruvate (R02320, EC 2.7.1.40). Catalysed by pyruvate kinase: XM25_19310.
- (S)-Malate <=> Fumarate. (S)-Malate <=> Fumarate + H2O (R01082, EC 4.2.1.2). Catalysed by fumarate hydratase, class II: fumC (XM25_16870).
- (S)-Lactate => Pyruvate. (S)-Lactate + 2 Ferricytochrome c <=> Pyruvate + 2 Ferrocytochrome c + 2 H+ (R00196, EC 1.1.2.3). Catalysed by L-lactate dehydrogenase (cytochrome): lldD (XM25_14895).
- Ethanol <=> Acetaldehyde. Ethanol + NADP+ <=> Acetaldehyde + NADPH + H+ (R00746, EC 1.1.1.2). Catalysed by alcohol dehydrogenase (NADP+): XM25_22390.
- Acetaldehyde <=> Acetate. Acetaldehyde + NAD+ + H2O <=> Acetate + NADH + H+ (R00710, EC 1.2.1.3). Catalysed by aldehyde dehydrogenase (NAD+): XM25_19245, XM25_22185.
- (R)-S-Lactoylglutathione => (R)-Lactate. (R)-S-Lactoylglutathione + H2O <=> Glutathione + (R)-Lactate (R01736, EC 3.1.2.6). Catalysed by hydroxyacylglutathione hydrolase: XM25_16820.
- (R)-Lactaldehyde <=> Methylglyoxal. (R)-Lactaldehyde + NAD+ <=> Methylglyoxal + NADH + H+ (R02527, EC 1.1.1.79). Catalysed by glyoxylate/hydroxypyruvate reductase: XM25_20275, XM25_02275.
- (R)-S-Lactoylglutathione <=> Methylglyoxal. (R)-S-Lactoylglutathione <=> Glutathione + Methylglyoxal (R02530, EC 4.4.1.5). Catalysed by lactoylglutathione lyase: XM25_05900.
- Ethanol <=> Acetaldehyde. Ethanol + 2 Ferricytochrome c <=> 2 Ferrocytochrome c + Acetaldehyde + 2 H+ (R05198, EC 1.1.2.8). Catalysed by alcohol dehydrogenase (cytochrome c): XM25_13135, XM25_22055, XM25_04430, XM25_08630.

[Compounds on the reference map, across all species]
Pyruvate; Acetyl-CoA; Acetate; Oxaloacetate; Succinate; Formate; Thiamin diphosphate; Phosphoenolpyruvate; Malonyl-CoA; Acetaldehyde; Fumarate; (S)-Malate; (S)-Lactate; Acetyl phosphate; (R)-Lactate; Acetoacetyl-CoA; (S)-Lactaldehyde; Ethanol; Methylglyoxal; (R)-Lactaldehyde; (R)-2-Hydroxybutane-1,2,4-tricarboxylate; (R)-2-Ethylmalate; alpha-Isopropylmalate; Acetylenedicarboxylate; (R)-S-Lactoylglutathione; 2-Hydroxyethylenedicarboxylate; 2-(alpha-Hydroxyethyl)thiamine diphosphate; Acetyl adenylate; 2-Propylmalate; Enzyme N6-(lipoyl)lysine; Enzyme N6-(dihydrolipoyl)lysine; [Dihydrolipoyllysine-residue acetyltransferase] S-acetyldihydrolipoyllysine

This pathway is Pyruvate metabolism - Devosia sp. H5989.
KEGG pathway deq00620
Class: Metabolism > Carbohydrate metabolism

[Modules complete in this genome]
- Pyruvate oxidation, pyruvate => acetyl-CoA (M00307)

[Related pathways]
- Glycolysis / Gluconeogenesis; Citrate cycle (TCA cycle); Fatty acid biosynthesis; Alanine, aspartate and glutamate metabolism; Glycine, serine and threonine metabolism; Valine, leucine and isoleucine biosynthesis; Lysine biosynthesis; Glyoxylate and dicarboxylate metabolism; Propanoate metabolism; Butanoate metabolism; Nicotinate and nicotinamide metabolism; Biosynthesis of enediyne antibiotics
